Glycerophospholipid metabolism - Metamycoplasma alkalescens
KEGG pathway mala00564
Organism: Metamycoplasma alkalescens (Prokaryotes > Bacteria > Mycoplasmatota > Metamycoplasma)
Derived from the reference map by orthology, which does not show that the pathway is active here.
Class: Metabolism > Lipid metabolism

Reactions:
sn-Glycerol 3-phosphate <=> Glycerone phosphate. sn-Glycerol 3-phosphate + NAD+ <=> Glycerone phosphate + NADH + H+ (R00842, EC 1.1.1.94). Catalysed by glycerol-3-phosphate dehydrogenase (NAD(P)+): gpsA_1 (NCTC10135_00512), gpsA_2 (NCTC10135_00513).
1-Acyl-sn-glycerol 3-phosphate => Phosphatidate. Phosphatidate + CoA <=> 1-Acyl-sn-glycerol 3-phosphate + Acyl-CoA (R02241, EC 2.3.1.51). Catalysed by 1-acyl-sn-glycerol-3-phosphate acyltransferase: plsC (NCTC10135_01246).
sn-Glycerol 3-phosphate <=> Glycerone phosphate. sn-Glycerol 3-phosphate + NADP+ <=> Glycerone phosphate + NADPH + H+ (R00844, EC 1.1.1.94). Catalysed by glycerol-3-phosphate dehydrogenase (NAD(P)+): gpsA_1, gpsA_2.
sn-Glycerol 3-phosphate => 1-Acyl-sn-glycerol 3-phosphate. Acyl phosphate + sn-Glycerol 3-phosphate <=> 1-Acyl-sn-glycerol 3-phosphate + Orthophosphate (R12241, EC 2.3.1.275). Catalysed by acyl phosphate:glycerol-3-phosphate acyltransferase: plsY (NCTC10135_01090).
CDP-diacylglycerol + Phosphatidylglycerol => Cardiolipin. Phosphatidylglycerol + CDP-diacylglycerol <=> Cardiolipin + CMP (R02030, EC 2.7.8.41). Catalysed by cardiolipin synthase (CMP-forming): pgsA (NCTC10135_00590).
